Organism: Citreimonas salinaria. Proteins placed by automatic annotation (unreviewed entries).

Member: glycerol-3-phosphate dehydrogenase [NAD(P)(+)] (EC 1.1.1.94); glycerol-3-phosphate dehydrogenase (NAD(+)) (EC 1.1.1.8). Genes: gpsA (SAMN05444340_101289, A0A1H3FBV9)
  sn-glycerol 3-phosphate + NAD(+) = dihydroxyacetone phosphate + NADH + H(+) [RHEA:11092]
  sn-glycerol 3-phosphate + NADP(+) = dihydroxyacetone phosphate + NADPH + H(+) [RHEA:11096]

Pathway: glycerophospholipid metabolism (membrane lipid metabolism) in Citreimonas salinaria.
